# Amino sugar and nucleotide sugar metabolism - Streptomyces reticuli
KEGG pathway srw00520
Organism: Streptomyces reticuli (Prokaryotes > Bacteria > Actinomycetota > Streptomyces)
The steps and any description are KEGG's general ones. This genome's genes are matched to them by orthology.
Class: Metabolism > Glycan biosynthesis and metabolism

UDP-MurNAc biosynthesis, Fru-6P => UDP-MurNAc (module M00995, complete in this genome)
1. D-Fructose 6-phosphate => D-Glucosamine 6-phosphate. L-Glutamine + D-Fructose 6-phosphate <=> L-Glutamate + D-Glucosamine 6-phosphate (R00768, EC 2.6.1.16). Catalysed by glutamine---fructose-6-phosphate transaminase (isomerizing): glmS_2 (TUE45_03405), glmS_3 (TUE45_05252).
2. D-Glucosamine 6-phosphate <=> alpha-D-Glucosamine 1-phosphate. alpha-D-Glucosamine 1-phosphate <=> D-Glucosamine 6-phosphate (R02060, EC 5.4.2.10). Catalysed by phosphoglucosamine mutase: glmM (TUE45_05249).
3. alpha-D-Glucosamine 1-phosphate => N-Acetyl-alpha-D-glucosamine 1-phosphate. Acetyl-CoA + alpha-D-Glucosamine 1-phosphate <=> CoA + N-Acetyl-alpha-D-glucosamine 1-phosphate (R05332, EC 2.3.1.157). Catalysed by bifunctional UDP-N-acetylglucosamine pyrophosphorylase / glucosamine-1-phosphate N-acetyltransferase: glmU (TUE45_04532).
4. N-Acetyl-alpha-D-glucosamine 1-phosphate => UDP-N-acetyl-alpha-D-glucosamine. UTP + N-Acetyl-alpha-D-glucosamine 1-phosphate <=> Diphosphate + UDP-N-acetyl-alpha-D-glucosamine (R00416, EC 2.7.7.23). Catalysed by bifunctional UDP-N-acetylglucosamine pyrophosphorylase / glucosamine-1-phosphate N-acetyltransferase: glmU.
5. UDP-N-acetyl-alpha-D-glucosamine => UDP-N-acetyl-3-(1-carboxyvinyl)-D-glucosamine. Phosphoenolpyruvate + UDP-N-acetyl-alpha-D-glucosamine <=> UDP-N-acetyl-3-(1-carboxyvinyl)-D-glucosamine + Orthophosphate (R00660, EC 2.5.1.7). Catalysed by UDP-N-acetylglucosamine 1-carboxyvinyltransferase: murAA_1 (TUE45_03541), murAA_2 (TUE45_06609).
6. UDP-N-acetyl-3-(1-carboxyvinyl)-D-glucosamine => UDP-N-acetylmuramate. UDP-N-acetylmuramate + NAD+ <=> UDP-N-acetyl-3-(1-carboxyvinyl)-D-glucosamine + NADH + H+ (R03191, EC 1.3.1.98). Catalysed by UDP-N-acetylmuramate dehydrogenase: murB (TUE45_05182). Alternatively: UDP-N-acetylmuramate + NADP+ <=> UDP-N-acetyl-3-(1-carboxyvinyl)-D-glucosamine + NADPH + H+ (R03192, EC 1.3.1.98). Catalysed by UDP-N-acetylmuramate dehydrogenase: murB.

UDP-Glc biosynthesis, Glc => UDP-Glc (module M00549, complete in this genome)
1. alpha-D-Glucose => alpha-D-Glucose 6-phosphate. ATP + alpha-D-Glucose <=> ADP + alpha-D-Glucose 6-phosphate (R01786, EC 2.7.1.2). Catalysed by glucokinase: nanK (TUE45_01430), glkA_1 (TUE45_02657), glkA_2 (TUE45_04173), glkA_3 (TUE45_06881). Alternatively: Polyphosphate + alpha-D-Glucose <=> Polyphosphate + alpha-D-Glucose 6-phosphate (R02189, EC 2.7.1.63). Catalysed by polyphosphate glucokinase: ppgK (TUE45_05573).
2. alpha-D-Glucose 6-phosphate <=> D-Glucose 1-phosphate. D-Glucose 1-phosphate <=> alpha-D-Glucose 6-phosphate (R00959, EC 5.4.2.2). Catalysed by phosphoglucomutase: pgm (TUE45_00746).
3. D-Glucose 1-phosphate <=> UDP-glucose. UTP + D-Glucose 1-phosphate <=> Diphosphate + UDP-glucose (R00289, EC 2.7.7.9). Catalysed by UTP--glucose-1-phosphate uridylyltransferase: gtaB (TUE45_04471).

GDP-Man biosynthesis, Fru-6P => GDP-Man (module M01000, complete in this genome)
1. D-Fructose 6-phosphate <=> D-Mannose 6-phosphate. D-Mannose 6-phosphate <=> D-Fructose 6-phosphate (R00772, EC 5.3.1.8). Catalysed by mannose-6-phosphate isomerase: gmuF (TUE45_00691), manA_1 (TUE45_04639).
2. D-Mannose 6-phosphate <=> D-Mannose 1-phosphate (R01818, EC 5.4.2.8). Catalysed by phosphomannomutase: algC (TUE45_04636), TUE45_05459; mannose-1-phosphate guanylyltransferase / phosphomannomutase: hddC_2 (TUE45_01784).
3. D-Mannose 1-phosphate <=> GDP-mannose. GTP + D-Mannose 1-phosphate <=> Diphosphate + GDP-mannose (R00885, EC 2.7.7.13). Catalysed by mannose-1-phosphate guanylyltransferase: hddC_3 (TUE45_04626); mannose-1-phosphate guanylyltransferase / phosphomannomutase: hddC_2.

UDP-Gal biosynthesis, Gal => UDP-Gal (module M00554, complete in this genome)
1. alpha-D-Galactose => alpha-D-Galactose 1-phosphate. ATP + alpha-D-Galactose <=> ADP + alpha-D-Galactose 1-phosphate (R01092, EC 2.7.1.6). Catalysed by galactokinase: galK (TUE45_04520).
2. alpha-D-Galactose 1-phosphate <=> UDP-alpha-D-galactose. UDP-glucose + alpha-D-Galactose 1-phosphate <=> D-Glucose 1-phosphate + UDP-alpha-D-galactose (R00955, EC 2.7.7.12). Catalysed by UDPglucose--hexose-1-phosphate uridylyltransferase: galT (TUE45_04518).

Further reactions
  1,6-Anhydro-N-acetyl-beta-muramate => N-Acetylmuramic acid 6-phosphate. ATP + 1,6-Anhydro-N-acetyl-beta-muramate + H2O <=> ADP + N-Acetylmuramic acid 6-phosphate (R12755, EC 2.7.1.170). Catalysed by anhydro-N-acetylmuramic acid kinase: anmK (TUE45_pSRc_0285).
  UDP-glucose => UDP-glucuronate. UDP-glucose + H2O + 2 NAD+ <=> UDP-glucuronate + 2 NADH + 2 H+ (R00286, EC 1.1.1.22). Catalysed by UDPglucose 6-dehydrogenase: ywqF (TUE45_04614), tuaD (TUE45_pSRc_0605).
  UDP-glucose <=> UDP-alpha-D-galactose (R00291, EC 5.1.3.2). Catalysed by UDP-glucose 4-epimerase: galE_1 (TUE45_03578), galE_2 (TUE45_04519), galE_3 (TUE45_04978), galE_4 (TUE45_07292).
  D-Glucosamine 6-phosphate => D-Fructose 6-phosphate. D-Glucosamine 6-phosphate + H2O <=> D-Fructose 6-phosphate + Ammonia (R00765, EC 3.5.99.6). Catalysed by glucosamine-6-phosphate deaminase: nagB (TUE45_05751).
  UDP-N-acetyl-alpha-D-glucosamine <=> UDP-N-acetyl-D-galactosamine (R00418, EC 5.1.3.7). Catalysed by UDP-N-acetylglucosamine/UDP-N-acetyl-alpha-D-glucosaminouronate 4-epimerase: TUE45_01347.
  Chitin => N-Acetyl-D-glucosamine. Chitin + H2O <=> N-Acetyl-D-glucosamine + Chitin (R01206, EC 3.2.1.14). Catalysed by chitinase: chtA_1 (TUE45_01844), chtA_2 (TUE45_05852).
  N-Acetyl-D-glucosamine 6-phosphate => D-Glucosamine 6-phosphate. N-Acetyl-D-glucosamine 6-phosphate + H2O <=> D-Glucosamine 6-phosphate + Acetate (R02059, EC 3.5.1.25). Catalysed by N-acetylglucosamine-6-phosphate deacetylase: nagA_1 (TUE45_01344), nagA_2 (TUE45_04172).
  N-Acetyl-D-glucosamine => N-Acetyl-D-glucosamine 6-phosphate. Protein N(pi)-phospho-L-histidine + N-Acetyl-D-glucosamine <=> Protein histidine + N-Acetyl-D-glucosamine 6-phosphate (R05199, EC 2.7.1.193). Catalysed by sugar PTS system EIIA component: crr (TUE45_01789); N-acetylglucosamine PTS system EIICBA or EIICB component: ptsG_2 (TUE45_03497), ptsG_3 (TUE45_03498).
  Chitosan => D-Glucosaminide. Chitosan + H2O <=> D-Glucosaminide + Chitosan (R02833, EC 3.2.1.132). Catalysed by chitosanase: csn (TUE45_00747).
  D-Glucosaminide => D-Glucosamine. D-Glucosamine + D-Glucosaminide <=> D-Glucosaminide + H2O (R01966, EC 3.2.1.165). Catalysed by exo-1,4-beta-D-glucosaminidase: csxA_1 (TUE45_00966).
  Chitin => Chitobiose. Chitin + H2O <=> Chitobiose + Chitin (R02334, EC 3.2.1.14). Catalysed by chitinase: chtA_1, chtA_2.
  Chitobiose => N-Acetyl-D-glucosamine. Chitobiose + H2O <=> 2 N-Acetyl-D-glucosamine (R00022, EC 3.2.1.52). Catalysed by beta-N-acetylhexosaminidase: ybbD_1 (TUE45_03370), ybbD_2 (TUE45_06586); hexosaminidase: TUE45_03401, exo_I_1 (TUE45_03538), exo_I_2 (TUE45_05402).
  N-Acetylmuramic acid 6-phosphate <=> N-Acetyl-D-glucosamine 6-phosphate. (R)-Lactate + N-Acetyl-D-glucosamine 6-phosphate <=> N-Acetylmuramic acid 6-phosphate + H2O (R08555, EC 4.2.1.126). Catalysed by N-acetylmuramic acid 6-phosphate etherase: murQ (TUE45_04186).
  N-Acetylmuramate => N-Acetylmuramic acid 6-phosphate. N-Acetylmuramate + Protein N(pi)-phospho-L-histidine <=> N-Acetylmuramic acid 6-phosphate + Protein histidine (R08559, EC 2.7.1.192). Catalysed by sugar PTS system EIIA component: crr.
  alpha-D-Glucose 6-phosphate <=> beta-D-Fructose 6-phosphate (R02740, EC 5.3.1.9). Catalysed by glucose-6-phosphate isomerase: pgi_1 (TUE45_02438), pgi_2 (TUE45_07206).
  alpha-D-Glucose 6-phosphate <=> D-Fructose 6-phosphate (R13199, EC 5.3.1.9). Catalysed by glucose-6-phosphate isomerase: pgi_1, pgi_2.
  D-Glucose 1-phosphate <=> ADP-glucose. ATP + D-Glucose 1-phosphate <=> Diphosphate + ADP-glucose (R00948, EC 2.7.7.27). Catalysed by glucose-1-phosphate adenylyltransferase: glgC (TUE45_00139).
  D-Glucose 1-phosphate => dTDP-glucose. dTTP + D-Glucose 1-phosphate <=> Diphosphate + dTDP-glucose (R02328, EC 2.7.7.24). Catalysed by glucose-1-phosphate thymidylyltransferase: rmlA1 (TUE45_01291).
  1,4-beta-D-Xylan => D-Xylose. D-Xylose + 1,4-beta-D-Xylan <=> 1,4-beta-D-Xylan + H2O (R01433, EC 3.2.1.37). Catalysed by xylan 1,4-beta-xylosidase: xynB_1 (TUE45_01764).
  Arabinan => L-Arabinose. Arabinan + H2O <=> Arabinan + L-Arabinose (R01762, EC 3.2.1.55). Catalysed by alpha-L-arabinofuranosidase: abfA (TUE45_03006).
  GDP-mannose <=> GDP-L-galactose (R00889, EC 5.1.3.18). Catalysed by GDP-D-mannose 3', 5'-epimerase: chmD (TUE45_01255).
  GDP-mannose <=> GDP-L-gulose (R07672, EC 5.1.3.18). Catalysed by GDP-D-mannose 3', 5'-epimerase: chmD.
  D-Fructose => D-Fructose 6-phosphate. ATP + D-Fructose <=> ADP + D-Fructose 6-phosphate (R00760, EC 2.7.1.4). Catalysed by fructokinase: kdgK_1 (TUE45_02453).
  D-Glucose => alpha-D-Glucose 6-phosphate. Protein N(pi)-phospho-L-histidine + D-Glucose <=> Protein histidine + alpha-D-Glucose 6-phosphate (R02738, EC 2.7.1.199). Catalysed by sugar PTS system EIIA component: crr.

Modules complete in this genome
  UDP-Glc biosynthesis, Glc => UDP-Glc (M00549)
  UDP-Gal biosynthesis, Gal => UDP-Gal (M00554)
  UDP-GlcNAc biosynthesis, prokaryotes, Fru-6P => UDP-GlcNAc (M00909)
  UDP-MurNAc biosynthesis, Fru-6P => UDP-MurNAc (M00995)
  GDP-Man biosynthesis, Fru-6P => GDP-Man (M01000)
